One subsystem of 16bestgem Saccharina japonica, a genome-scale metabolic model of Saccharina japonica: 3 reactions and 19 genes.

- β-D-fructofuranose 1-phosphate <=> glycerone phosphate + D-glyceraldehyde in the cytosol. D-Fructose 1-phosphate D-glyceraldehyde-3-phosphate-lyase, encoded by (SJ22520) or (SJ17481) or (SJ09569 and SJ09130) or (SJ12479) or (SJ00623) or (SJ21513) or (SJ13560) or (SJ02885) or (SJ09130) or (SJ12479 and SJ22520) or (SJ16350 and SJ16351) or (SJ09569) or (SJ00903) or (SJ17964).
- D-glyceraldehyde 3-phosphate <=> glycerone phosphate in the cytosol. D-Glyceraldehyde-3-phosphate ketol-isomerase, encoded by (SJ10780) or (SJ07665) or (SJ15388) or (SJ21027) or (SJ11011) or (SJ21027 and SJ11011).
- D-glyceraldehyde + ATP => H+ + D-glyceraldehyde 3-phosphate + ADP in the cytosol. ATP:D-glyceraldehyde 3-phosphotransferase, encoded by SJ18789.

Genes: SJ22520, SJ17481, SJ09569, SJ09130, SJ12479, SJ00623, SJ21513, SJ13560, SJ02885, SJ16350, SJ16351, SJ00903, SJ17964, SJ18789, SJ10780, SJ07665, SJ15388, SJ21027, SJ11011

Subsystem: sucrose degradation V (sucrose alpha-glucosidase)